One subsystem of AGORA2 Propionibacterium freudenreichii ERR2221306, a genome-scale metabolic model of Propionibacterium freudenreichii ERR2221306, version 2.01: 5 reactions and 6 genes.
Reactions are grouped by the subsystem they have in other AGORA2 strains.

reaction | equation | compartment | EC | gene rule | PMID
Sulfite reductase (ferredoxin) | 3 Oxidized ferredoxin + 3 H2O + Hydrogen sulfide <=> 3 Reduced ferredoxin + 2 H+ + Sulfite | cytoplasm | 1.8.7.1 | ERR2221306.contigs.RAST.CDS.759 | -
AMP,sulfite:(FAD) oxidoreductase | AMP + FAD + 2 H+ + Sulfite <=> 5-adenylyl sulfate(2-) + FADH2 | cytoplasm | 1.8.99.2 | - | -
Sulfate adenyltransferase | ATP + GTP + H2O + sulfate => 5-adenylyl sulfate(2-) + GDP + phosphate + Diphosphate | cytoplasm | 2.7.7.4 | ERR2221306.contigs.RAST.CDS.757 and ERR2221306.contigs.RAST.CDS.756 | -
AMP,sulfite:thioredoxin-disulfide oxidoreductase(adenosine-5-phosphosulfate-forming) | H2O + Phosphoadenosine phosphosulfate + Reduced thioredoxin => AMP + 2 H+ + phosphate + Sulfite + Oxidized thioredoxin | cytoplasm | 1.8.4.10 | ERR2221306.contigs.RAST.CDS.758 and ERR2221306.contigs.RAST.CDS.758 | -
Thioredoxin reductase (EC 1.8.1.9) | H+ + NADPH + Oxidized thioredoxin <=> NADP+ + Reduced thioredoxin | cytoplasm | 1.8.1.9 | ERR2221306.contigs.RAST.CDS.1275 or ERR2221306.contigs.RAST.CDS.655 | -

Subsystem: Sulfur metabolism